A KEGG organism pathway
Organism: Candidatus Methylopumilus planktonicus (Prokaryotes > Bacteria > Betaproteobacteria > Methylopumilus)
Derived from the reference map by orthology, which does not show that the pathway is active here.

Reaction sequence 1 (genes listed for only part of it):
1. D-Glucose 1-phosphate => dTDP-glucose. Reaction R02328. No gene is listed for this step.
2. dTDP-glucose => dTDP-4-oxo-6-deoxy-D-glucose. dTDP-glucose <=> dTDP-4-oxo-6-deoxy-D-glucose + H2O (R06513, EC 4.2.1.46). Catalysed by dTDP-glucose 4,6-dehydratase: rmlB (BN1208_0935).
3. dTDP-4-oxo-6-deoxy-D-glucose <=> dTDP-4-dehydro-beta-L-rhamnose (R06514, EC 5.1.3.13). Catalysed by dTDP-4-dehydrorhamnose 3,5-epimerase: rfbC (BN1208_0918), rmlC (BN1208_0933).
4. dTDP-4-dehydro-beta-L-rhamnose => dTDP-L-rhamnose. dTDP-L-rhamnose + NADP+ <=> dTDP-4-dehydro-beta-L-rhamnose + NADPH + H+ (R02777, EC 1.1.1.133). Catalysed by dTDP-4-dehydrorhamnose reductase: rmlD (BN1208_0934).

Further reactions:
  D-Glucose 1-phosphate <=> D-Glucose 6-phosphate (R08639, EC 5.4.2.2). Catalysed by phosphomannomutase / phosphoglucomutase: pgm (BN1208_0622).
  1D-myo-Inositol 3-phosphate => myo-Inositol. 1D-myo-Inositol 3-phosphate + H2O <=> myo-Inositol + Orthophosphate (R01187, EC 3.1.3.25). Catalysed by myo-inositol-1(or 4)-monophosphatase: suhB (BN1208_0999).

This pathway is Streptomycin biosynthesis - Candidatus Methylopumilus planktonicus.
KEGG pathway mbat00521
Class: Metabolism > Biosynthesis of other secondary metabolites
